Peptide metabolism in Pseudoglutamicibacter albus DNF00011
Subsystem of AGORA2 Pseudoglutamicibacter albus DNF00011, a genome-scale metabolic model of Pseudoglutamicibacter albus DNF00011, version 2.01. It holds 18 reactions and 7 genes.
Reactions are grouped by the subsystem they have in other AGORA2 strains.

- L-alanyl-L-aspartate + Water ⇌ L-alanine + L-aspartate in the cytoplasm. Hydrolysis of L-alanyl-L-aspartate (EC 3.4.11.23), encoded by HMPREF2128_RS10785 or HMPREF2128_RS00910 or HMPREF2128_RS02275 or HMPREF2128_RS00980 or HMPREF2128_RS02205 or HMPREF2128_RS03310 or HMPREF2128_RS04900.
- L-alanyl-L-glutamine + Water ⇌ L-alanine + L-glutamine in the cytoplasm. Hydrolysis of L-alanyl-L-glutamine (EC 3.4.11.23), encoded by HMPREF2128_RS10785 or HMPREF2128_RS00910 or HMPREF2128_RS02275 or HMPREF2128_RS00980 or HMPREF2128_RS02205 or HMPREF2128_RS04900 or HMPREF2128_RS03310.
- L-alanyl-L-glutamate + Water ⇌ L-alanine + L-glutamate in the cytoplasm. Hydrolysis of L-alanyl-L-glutamate (EC 3.4.11.23), encoded by HMPREF2128_RS10785 or HMPREF2128_RS00910 or HMPREF2128_RS02275 or HMPREF2128_RS00980 or HMPREF2128_RS02205 or HMPREF2128_RS04900 or HMPREF2128_RS03310.
- L-alanylglycine + Water ⇌ L-alanine + Glycine in the cytoplasm. Hydrolysis of L-alanylglycine (EC 3.4.11.23), encoded by HMPREF2128_RS02275 or HMPREF2128_RS10785 or HMPREF2128_RS00910 or HMPREF2128_RS02205 or HMPREF2128_RS00980 or HMPREF2128_RS03310 or HMPREF2128_RS04900.
- L-alanyl-L-histidine + Water ⇌ L-alanine + L-histidine in the cytoplasm. Hydrolysis of L-alanyl-L-histidine (EC 3.4.11.23), encoded by HMPREF2128_RS02275 or HMPREF2128_RS10785 or HMPREF2128_RS00910 or HMPREF2128_RS00980 or HMPREF2128_RS02205 or HMPREF2128_RS03310 or HMPREF2128_RS04900.
- L-alanyl-L-leucine + Water ⇌ L-alanine + L-leucine in the cytoplasm. Hydrolysis of L-alanyl-L-leucine (EC 3.4.11.23), encoded by HMPREF2128_RS10785 or HMPREF2128_RS00910 or HMPREF2128_RS02275 or HMPREF2128_RS02205 or HMPREF2128_RS00980 or HMPREF2128_RS03310 or HMPREF2128_RS04900.
- L-alanyl-L-threonine + Water ⇌ L-alanine + L-threonine in the cytoplasm. Hydrolysis of L-alanyl-L-threonine (EC 3.4.11.23), encoded by HMPREF2128_RS00910 or HMPREF2128_RS10785 or HMPREF2128_RS02275 or HMPREF2128_RS00980 or HMPREF2128_RS02205 or HMPREF2128_RS04900 or HMPREF2128_RS03310.
- Water + L-methionyl-L-alanine ⇌ L-alanine + L-methionine in the cytoplasm. Hydrolysis of L-methionyl-L-alanine (EC 3.4.11.23), encoded by HMPREF2128_RS02275 or HMPREF2128_RS10785 or HMPREF2128_RS00910 or HMPREF2128_RS00980 or HMPREF2128_RS02205 or HMPREF2128_RS04900 or HMPREF2128_RS03310.
- Glycyl-L-methionine + Water ⇌ Glycine + L-methionine in the cytoplasm. Hydrolysis of Glycyl-L-methionine (EC 3.4.11.23), encoded by HMPREF2128_RS02275 or HMPREF2128_RS10785 or HMPREF2128_RS00910 or HMPREF2128_RS00980 or HMPREF2128_RS02205 or HMPREF2128_RS03310 or HMPREF2128_RS04900.
- Glycyl-L-asparagine + Water ⇌ L-asparagine + Glycine in the cytoplasm. Hydrolysis of Glycyl-L-asparagine (EC 3.4.11.23), encoded by HMPREF2128_RS02275 or HMPREF2128_RS00910 or HMPREF2128_RS10785 or HMPREF2128_RS00980 or HMPREF2128_RS02205 or HMPREF2128_RS04900 or HMPREF2128_RS03310.
- Glycyl-L-aspartate + Water ⇌ L-aspartate + Glycine in the cytoplasm. Hydrolysis of Glycyl-L-aspartate (EC 3.4.11.23), encoded by HMPREF2128_RS10785 or HMPREF2128_RS00910 or HMPREF2128_RS02275 or HMPREF2128_RS00980 or HMPREF2128_RS02205 or HMPREF2128_RS04900 or HMPREF2128_RS03310.
- Glycyl-L-glutamine + Water ⇌ L-glutamine + Glycine in the cytoplasm. Hydrolysis of Glycyl-L-glutamine (EC 3.4.11.23), encoded by HMPREF2128_RS02275 or HMPREF2128_RS10785 or HMPREF2128_RS00910 or HMPREF2128_RS00980 or HMPREF2128_RS02205 or HMPREF2128_RS03310 or HMPREF2128_RS04900.
- Glycyl-L-glutamate + Water ⇌ L-glutamate + Glycine in the cytoplasm. Hydrolysis of Glycyl-L-glutamate (EC 3.4.11.23), encoded by HMPREF2128_RS02275 or HMPREF2128_RS00910 or HMPREF2128_RS10785 or HMPREF2128_RS00980 or HMPREF2128_RS02205 or HMPREF2128_RS03310 or HMPREF2128_RS04900.
- Glycylleucine + Water ⇌ Glycine + L-leucine in the cytoplasm. Hydrolysis of Glycylleucine (EC 3.4.11.2), encoded by HMPREF2128_RS02275 or HMPREF2128_RS00910 or HMPREF2128_RS10785 or HMPREF2128_RS02205 or HMPREF2128_RS00980 or HMPREF2128_RS03310 or HMPREF2128_RS04900.
- Glycylphenylalanine + Water ⇌ Glycine + L-phenylalanine in the cytoplasm. Hydrolysis of Glycylphenylalanine (EC 3.4.11.2), encoded by HMPREF2128_RS02275 or HMPREF2128_RS00910 or HMPREF2128_RS10785 or HMPREF2128_RS00980 or HMPREF2128_RS02205 or HMPREF2128_RS04900 or HMPREF2128_RS03310.
- Glycylproline + Water ⇌ Glycine + L-proline in the cytoplasm. Hydrolysis of Prolylglycine (EC 3.4.13.18), encoded by HMPREF2128_RS02275 or HMPREF2128_RS10785 or HMPREF2128_RS00910 or HMPREF2128_RS00980 or HMPREF2128_RS02205 or HMPREF2128_RS04900 or HMPREF2128_RS03310.
- Glycyl-L-tyrosine + Water ⇌ Glycine + L-tyrosine in the cytoplasm. Hydrolysis of Glycyl-L-tyrosine (EC 3.4.11.23), encoded by HMPREF2128_RS02275 or HMPREF2128_RS00910 or HMPREF2128_RS10785 or HMPREF2128_RS00980 or HMPREF2128_RS02205 or HMPREF2128_RS03310 or HMPREF2128_RS04900.
- Gly-Cys + Water → L-cysteine + Glycine in the cytoplasm. Gly-Cys aminopeptidase, encoded by HMPREF2128_RS00910 or HMPREF2128_RS10785 or HMPREF2128_RS02275 or HMPREF2128_RS00980 or HMPREF2128_RS02205 or HMPREF2128_RS03310 or HMPREF2128_RS04900.

Genes: HMPREF2128_RS10785, HMPREF2128_RS00910, HMPREF2128_RS02275, HMPREF2128_RS00980, HMPREF2128_RS02205, HMPREF2128_RS03310, HMPREF2128_RS04900